adenosine deoxyribonucleotides de novo biosynthesis II in Laminaria digitata
Subsystem of phaeogem Laminaria digitata MALE, a genome-scale metabolic model of Laminaria digitata. It holds 3 reactions and 62 genes.

- ADP + a reduced thioredoxin → dADP + an oxidized thioredoxin + H2O in the cytosol. ADP reductase, encoded by (L_digitata_M_contig8200_1_1 and L_digitata_M_contig8200_3_1) or (L_digitata_M_contig4894_1_2) or (L_digitata_M_contig73202_1_1) or (L_digitata_M_contig1516_3_3) or (L_digitata_M_contig23561_2_1) or (L_digitata_M_contig9564_1_1 and L_digitata_M_contig4894_1_2) or (L_digitata_M_contig41281_1_1 and L_digitata_M_contig31531_1_1 and L_digitata_M_contig125917_1_1 and L_digitata_M_contig24268_1_1 and L_digitata_M_contig13218_1_1 and L_digitata_M_contig123445_1_1) or (L_digitata_M_contig33787_1_1) or (L_digitata_M_contig41281_1_1 and L_digitata_M_contig125917_1_1) or (L_digitata_M_contig15884_3_1) or (L_digitata_M_contig31531_1_1) or (L_digitata_M_contig103263_1_1 and L_digitata_M_contig118834_1_1) or (L_digitata_M_contig115691_1_1 and L_digitata_M_contig15884_1_1) or (L_digitata_M_contig5086_2_1) or (L_digitata_M_contig9564_1_1) or (L_digitata_M_contig41281_1_1) or (L_digitata_M_contig15884_1_1) or (L_digitata_M_contig8200_3_1) or (L_digitata_M_contig73202_1_1 and L_digitata_M_contig9564_1_1 and L_digitata_M_contig4894_1_2) or (L_digitata_M_contig24268_1_1 and L_digitata_M_contig123445_1_1 and L_digitata_M_contig13218_1_1) or (L_digitata_M_contig118347_1_1 and L_digitata_M_contig125093_1_1) or (L_digitata_M_contig124166_1_1) or (L_digitata_M_contig8200_1_1) or (L_digitata_M_contig88582_2_1 and L_digitata_M_contig70668_1_1) or (L_digitata_M_contig60195_1_1) or (L_digitata_M_contig15884_1_1 and L_digitata_M_contig60195_1_1 and L_digitata_M_contig115691_1_1) or (L_digitata_M_contig16420_1_1) or (L_digitata_M_contig51331_1_1 and L_digitata_M_contig140040_1_1) or (L_digitata_M_contig120080_1_2) or (L_digitata_M_contig60260_1_1 and L_digitata_M_contig93001_1_1) or (L_digitata_M_contig13218_1_1 and L_digitata_M_contig24268_1_1) or (L_digitata_M_contig24268_1_1) or (L_digitata_M_contig13218_1_1) or (L_digitata_M_contig136851_1_1) or (L_digitata_M_contig150334_1_1) or (L_digitata_M_contig83661_1_1) or (L_digitata_M_contig113002_1_1) or (L_digitata_M_contig147781_1_1) or (L_digitata_M_contig96860_1_1) or (L_digitata_M_contig67990_1_1) or (L_digitata_M_contig96860_2_1) or (L_digitata_M_contig149238_1_1).
- ATP + dADP → ADP + dATP in the cytosol. nucleoside diphosphate kinase, encoded by (L_digitata_M_contig41281_1_1 and L_digitata_M_contig125917_1_1) or (L_digitata_M_contig43807_1_1) or (L_digitata_M_contig56096_1_1 and L_digitata_M_contig37966_2_1) or (L_digitata_M_contig73202_1_1) or (L_digitata_M_contig9564_1_1) or (L_digitata_M_contig378_4_1) or (L_digitata_M_contig4946_2_1) or (L_digitata_M_contig10315_4_1) or (L_digitata_M_contig15994_1_1) or (L_digitata_M_contig2917_2_1) or (L_digitata_M_contig57591_1_1) or (L_digitata_M_contig4601_1_1) or (L_digitata_M_contig20265_2_1) or (L_digitata_M_contig35059_1_1) or (L_digitata_M_contig33787_1_1) or (L_digitata_M_contig8842_1_1) or (L_digitata_M_contig15884_1_1) or (L_digitata_M_contig99209_1_1) or (L_digitata_M_contig31531_1_1) or (L_digitata_M_contig102862_1_1) or (L_digitata_M_contig8460_1_1) or (L_digitata_M_contig4894_1_2) or (L_digitata_M_contig20265_2_1 and L_digitata_M_contig35059_1_1) or (L_digitata_M_contig41281_1_1 and L_digitata_M_contig31531_1_1 and L_digitata_M_contig125917_1_1 and L_digitata_M_contig24268_1_1 and L_digitata_M_contig13218_1_1 and L_digitata_M_contig123445_1_1) or (L_digitata_M_contig15884_3_1) or (L_digitata_M_contig24268_1_1 and L_digitata_M_contig123445_1_1 and L_digitata_M_contig13218_1_1) or (L_digitata_M_contig37966_2_1) or (L_digitata_M_contig117826_2_1) or (L_digitata_M_contig15884_1_1 and L_digitata_M_contig60195_1_1 and L_digitata_M_contig115691_1_1) or (L_digitata_M_contig41281_1_1) or (L_digitata_M_contig60260_1_1 and L_digitata_M_contig93001_1_1) or (L_digitata_M_contig115691_1_1 and L_digitata_M_contig15884_1_1) or (L_digitata_M_contig13218_1_1 and L_digitata_M_contig24268_1_1) or (L_digitata_M_contig102862_1_1 and L_digitata_M_contig20265_2_1 and L_digitata_M_contig35059_1_1) or (L_digitata_M_contig58226_1_1 and L_digitata_M_contig2917_2_1) or (L_digitata_M_contig16979_5_1) or (L_digitata_M_contig91_1_1) or (L_digitata_M_contig58226_1_1) or (L_digitata_M_contig16979_4_1) or (L_digitata_M_contig9564_1_1 and L_digitata_M_contig4894_1_2) or (L_digitata_M_contig73202_1_1 and L_digitata_M_contig9564_1_1 and L_digitata_M_contig4894_1_2) or (L_digitata_M_contig120080_1_2) or (L_digitata_M_contig51331_1_1) or (L_digitata_M_contig140040_1_1).
- ADP + a reduced NrdH glutaredoxin-like protein → H2O + dADP + an oxidized NrdH glutaredoxin-like protein in the cytosol. RXN0-747, encoded by (L_digitata_M_contig23561_2_1) or (L_digitata_M_contig73202_1_1 and L_digitata_M_contig9564_1_1 and L_digitata_M_contig4894_1_2) or (L_digitata_M_contig118347_1_1 and L_digitata_M_contig125093_1_1) or (L_digitata_M_contig124166_1_1) or (L_digitata_M_contig73202_1_1) or (L_digitata_M_contig1516_3_3) or (L_digitata_M_contig8200_1_1) or (L_digitata_M_contig31531_1_1) or (L_digitata_M_contig88582_2_1 and L_digitata_M_contig70668_1_1) or (L_digitata_M_contig103263_1_1 and L_digitata_M_contig118834_1_1) or (L_digitata_M_contig115691_1_1 and L_digitata_M_contig15884_1_1) or (L_digitata_M_contig5086_2_1) or (L_digitata_M_contig41281_1_1 and L_digitata_M_contig31531_1_1 and L_digitata_M_contig125917_1_1 and L_digitata_M_contig24268_1_1 and L_digitata_M_contig13218_1_1 and L_digitata_M_contig123445_1_1).